L-proline degradation into L-glutamate in Oceanospirillum linum

Class: Amino-acid degradation. Proteins placed by automatic annotation (unreviewed entries).

Sub-pathway: L-glutamate from L-proline
Step 2 of 2: L-glutamate gamma-semialdehyde dehydrogenase (EC 1.2.1.88); proline dehydrogenase (EC 1.5.5.2). Genes: BTA35_0204360 (A0A1T1HGI7)
  L-glutamate 5-semialdehyde + NAD(+) + H2O = L-glutamate + NADH + 2 H(+) [RHEA:30235]
  L-proline + a quinone = (S)-1-pyrroline-5-carboxylate + a quinol + H(+) [RHEA:23784]
